Organism: Bradyrhizobium valentinum. Proteins placed by automatic annotation (unreviewed entries).

Sub-pathway: XMP from xanthine
Step 1 of 1: xanthine phosphoribosyltransferase (EC 2.4.2.22); hypoxanthine phosphoribosyltransferase (EC 2.4.2.8). Genes: gpt (CP49_12815, A0A0R3L8S0)
  XMP + diphosphate = xanthine + 5-phospho-alpha-D-ribose 1-diphosphate [RHEA:10800]
  GMP + diphosphate = guanine + 5-phospho-alpha-D-ribose 1-diphosphate [RHEA:25424]
  IMP + diphosphate = hypoxanthine + 5-phospho-alpha-D-ribose 1-diphosphate [RHEA:17973]

Pathway: XMP biosynthesis via salvage pathway (purine metabolism) in Bradyrhizobium valentinum.
